# Xylene degradation - Humidisolicoccus flavus
KEGG pathway hfa00622
Organism: Humidisolicoccus flavus (Prokaryotes > Bacteria > Actinomycetota > Humidisolicoccus)
Projected from a reference pathway through KEGG orthologs, so not all of it need apply to this organism.
Class: Metabolism > Xenobiotics biodegradation and metabolism

Reactions
- 4-Methylbenzyl alcohol => p-Tolualdehyde. 4-Methylbenzyl alcohol + NAD+ <=> p-Tolualdehyde + NADH + H+ (R05282, EC 1.1.1.90). Catalysed by aryl-alcohol dehydrogenase: U2H20_04240.
- 2-Methylbenzyl alcohol => 2-Methylbenzaldehyde. 2-Methylbenzyl alcohol + NAD+ <=> 2-Methylbenzaldehyde + NADH + H+ (R05348, EC 1.1.1.90). Catalysed by aryl-alcohol dehydrogenase: U2H20_04240.
- 3-Methylbenzyl alcohol => 3-Methylbenzaldehyde. 3-Methylbenzyl alcohol + NAD+ <=> 3-Methylbenzaldehyde + NADH + H+ (R05347, EC 1.1.1.90). Catalysed by aryl-alcohol dehydrogenase: U2H20_04240.
- 4-Methylcatechol => 2-Hydroxy-5-methyl-cis,cis-muconic semialdehyde. 4-Methylcatechol + Oxygen <=> 2-Hydroxy-5-methyl-cis,cis-muconic semialdehyde (R05295, EC 1.13.11.2). Catalysed by catechol 2,3-dioxygenase: U2H20_01585.
- 2,3-Dihydroxytoluene => 2-Hydroxy-6-keto-2,4-heptadienoate. 2,3-Dihydroxytoluene + Oxygen <=> 2-Hydroxy-6-keto-2,4-heptadienoate (R04089, EC 1.13.11.2). Catalysed by catechol 2,3-dioxygenase: U2H20_01585.
